# NOD-like receptor signaling pathway - Pelodiscus sinensis (Chinese soft-shelled turtle)
KEGG pathway pss04621
Organism: Pelodiscus sinensis (Chinese soft-shelled turtle) (Eukaryotes > Animals > Reptiles > Testudines)
Derived from the reference map by orthology, which does not show that the pathway is active here.
Class: Organismal Systems > Immune system

Specific families of pattern recognition receptors are responsible for detecting various pathogens and generating innate immune responses. The intracellular NOD-like receptor (NLR) family contains more than 20 members in mammals and plays a pivotal role in the recognition of intracellular ligands. NOD1 and NOD2, two prototypic NLRs, sense the cytosolic presence of the bacterial peptidoglycan fragments that escaped from endosomal compartments, driving the activation of NF-{kappa}B and MAPK, cytokine production and apoptosis. On the other hand, a different set of NLRs induces caspase-1 activation through the assembly of multiprotein complexes called inflammasomes. The activated of caspase-1 regulates maturation of the pro-inflammatory cytokines IL-1B, IL-18 and drives pyroptosis.

Interactions and regulation (reference wiring, genes placed by orthology)
* Key: -> activation, -| inhibition, => induced expression, =| repressed expression, --- binding, -+- dissociation, ..> indirect effect, -/- lost interaction, ... state change.
* SUGT1 -> NOD1
* NOD1 -> ATG16L1; RIPK2
* ATG16L1 --- ATG5; ATG12
* ATG16L1 -> GABARAP group (GABARAP, GABARAPL2, GABARAPL1, MAP1LC3A, MAP1LC3B, MAP1LC3C, 102445122 [MAP1LC])
* ATG12 -> GABARAP group
* ATG5 --- ATG12
* ATG5 -> GABARAP group
* RIPK2 -> IKBKG
* IKBKG --- CHUK/IKBKB
* CHUK/IKBKB phosphorylates NFKBIA/NFKBIB
* NFKBIA/NFKBIB -+- NFKB1/RELA
* NFKB1/RELA -> IL1B; IL18; IL6; 102449532 [TNF]; 102453911 [IL8] group (102453911 [IL8], 102454150 [IL8], 102454632 [IL8], 102454894 [IL8]); 102463713 [CCL5]; 102462847 [CAMP]
* RIPK2 -> TAB1/TAB2/TAB3; TRAF3
* TRAF3 -> IKBKE
* IKBKE --- TBK1; TANK
* IKBKE -> IRF7 (phosphorylation)
* IRF7 -> 102450184 [IFNA]/102451131 [IFNA]/102462379 [IFNA]
* TAB1/TAB2/TAB3 --- MAP3K7
* MAP3K7 -> CHUK/IKBKB; MAPK1/MAPK3; MAPK9/MAPK8/MAPK10; MAPK14 group (MAPK14, MAPK13, MAPK11, MAPK12) (phosphorylation)
* MAPK1/MAPK3 -> JUN (phosphorylation)
* JUN -> IL1B; IL18; IL6; 102449532 [TNF]; 102453911 [IL8] group; 102463713 [CCL5]; 102462847 [CAMP]
* MAPK14 group -> JUN (phosphorylation)
* MAPK9/MAPK8/MAPK10 -> JUN (phosphorylation)
* XIAP -> RIPK2 (ubiquitination)
* BIRC2 -> RIPK2 (ubiquitination)
* 102447536 [TRIP6] -> RIPK2
* CARD9 -> RIPK2
* TRAF2/TRAF5/TRAF6 -> RIPK2
* TNFAIP3 -> RIPK2
* NLRX1 -| MAVS
* MAVS -> TRAF3
* ATP -> P2RX7
* 102459066 [PYCARD]/102460264 [PYCARD]/102462142 [PYCARD] -> 102454294 [CASP1]
* Calcium cation -> CASR/GPRC6A
* CASR/GPRC6A -> PLCB3 group (PLCB3, PLCB4, PLCB1, PLCB2)
* PLCB3 group -> D-myo-Inositol 1,4,5-trisphosphate
* D-myo-Inositol 1,4,5-trisphosphate -> ITPR1/ITPR2/ITPR3
* ITPR1/ITPR2/ITPR3 -> Calcium cation
* RNASEL/102452402 [RNASEL] -> DHX33
* DHX33 --- MAVS
* MAVS --- MFN1/MFN2
* 102459066 [PYCARD]/102460264 [PYCARD]/102462142 [PYCARD] --- 102454294 [CASP1]
* 102446244 [CASP8]/102447455 [CASP8] -> 102454294 [CASP1]
* 102446244 [CASP8]/102447455 [CASP8] --- FADD
* TLR4 -> TICAM1; MYD88
* TICAM1 -> IRF7
* MYD88 -> IRAK4
* IRAK4 --- TRAF6
* IRAK4 -> IKBKG
* NFKBIA/NFKBIB -> NFKB1/RELA (dissociation)
* TRAF6 --- IKBKG
* 102450184 [IFNA]/102451131 [IFNA]/102462379 [IFNA] -> IFNAR1/IFNAR2
* IFNAR1/IFNAR2 -> JAK1
* JAK1 -> STAT1
* NAMPT -> CYBB
* CYBB --- CYBA
* L-Homocysteine -> CYBB
* RIPK1/RIPK3 -> DNM1L
* TXNIP --- TXN2/102459221 [TXN]/112545100 [TXN]
* SUGT1 --- HSP90AA1/HSP90AB1
* 102454294 [CASP1] -> IL1B; IL18
* RHOA/102458580 [RHOA] -> PKN1/PKN2
* STING1 -> TBK1
* TBK1 -> IRF7; NFKB1/RELA
* NFKB1/RELA -> 102450184 [IFNA]/102451131 [IFNA]/102462379 [IFNA]

Genes
* RNASEL (102443675): ribonuclease L [K01165]
* 102452402: ribonuclease L [K01165]
* CTSB (102453723): cathepsin B [K01363; EC 3.4.22.1]
* 102454294: caspase-1-like [K01370; EC 3.4.22.36]
* BCL2 (102444136): apoptosis regulator Bcl-2 [K02161]
* FADD (102448271): FAS-associated death domain protein [K02373]
* NFKB1 (102457132): nuclear factor NF-kappa-B p105 subunit [K02580]
* NFKBIB (102444847): NF-kappa-B inhibitor beta [K02581]
* RIPK1 (102455858): receptor-interacting serine/threonine-protein kinase 1 isoform X3 [K02861; EC 2.7.11.1]
* 102449532: tumor necrosis factor superfamily, member 2 [K03156]
* TRAF2 (102449635): TNF receptor-associated factor 2 isoform X1 [K03173; EC 2.3.2.27]
* TRAF3 (102461304): TNF receptor-associated factor 3 [K03174]
* TRAF6 (102463398): TNF receptor-associated factor 6 [K03175; EC 2.3.2.27]
* PANX1 (102452271): pannexin 1 [K03443]
* NAMPT (102458338): nicotinamide phosphoribosyltransferase [K03462; EC 2.4.2.12]
* TXN2 (102447705): thioredoxin, mitochondrial [K03671]
* 102459221: thioredoxin [K03671]
* 112545100: thioredoxin-like isoform X1 [K03671]
* HSP90AA1 (102443811): heat shock protein HSP 90-alpha [K04079]
* HSP90AB1 (102449940): heat shock protein HSP 90-beta [K04079]
* MAPK1 (102453948): mitogen-activated protein kinase 1 [K04371; EC 2.7.11.24]
* MAPK3 (142825561): mitogen-activated protein kinase 3 [K04371; EC 2.7.11.24]
* 102446244: caspase-8 isoform X1 [K04398; EC 3.4.22.61]
* 102447455: caspase-8-like [K04398; EC 3.4.22.61]
* TAB1 (102453103): TGF-beta-activated kinase 1 and MAP3K7-binding protein 1 isoform X1 [K04403]
* TAB2 (102451479): TGF-beta-activated kinase 1 and MAP3K7-binding protein 2 isoform X1 [K04404]
* MAP3K7 (102450041): mitogen-activated protein kinase kinase kinase 7 isoform X1 [K04427; EC 2.7.11.25]
* MAPK9 (102453224): mitogen-activated protein kinase 9 isoform X1 [K04440; EC 2.7.11.24]
* MAPK8 (102459702): mitogen-activated protein kinase 8 isoform X1 [K04440; EC 2.7.11.24]
* MAPK10 (102460734): mitogen-activated protein kinase 10 isoform X1 [K04440; EC 2.7.11.24]
* MAPK14 (102448785): mitogen-activated protein kinase 14 isoform X1 [K04441; EC 2.7.11.24]
* MAPK13 (102455939): mitogen-activated protein kinase 13 isoform X1 [K04441; EC 2.7.11.24]
* MAPK11 (102462429): mitogen-activated protein kinase 11 [K04441; EC 2.7.11.24]
* MAPK12 (102462672): mitogen-activated protein kinase 12 isoform X1 [K04441; EC 2.7.11.24]
* JUN (102455008): transcription factor Jun [K04448]
* CHUK (102454064): inhibitor of nuclear factor kappa-B kinase subunit alpha [K04467; EC 2.7.11.10]
* RHOA (102443561): transforming protein RhoA isoform X1 [K04513]
* 102458580: ras-like GTP-binding protein rhoA isoform X1 [K04513]
* IL1B (102448244): interleukin-1 beta [K04519]
* BCL2L1 (102460215): bcl-2-like protein 1 [K04570]
* CASR (102454429): calcium-sensing receptor [K04612]
* GPRC6A (102450631): G protein-coupled receptor family C group 6 member A [K04622]
* XIAP (102449987): E3 ubiquitin-protein ligase XIAP [K04725; EC 2.3.2.27]
* MYD88 (102454616): myeloid differentiation primary response protein MyD88 [K04729]
* IRAK4 (102445433): interleukin-1 receptor-associated kinase 4 isoform X1 [K04733; EC 2.7.11.1]
* NFKBIA (102460666): NF-kappa-B inhibitor alpha [K04734]
* RELA (102457804): transcription factor p65 isoform X1 [K04735]
* ITPR1 (102462538): LOW QUALITY PROTEIN: inositol 1,4,5-trisphosphate-gated calcium channel ITPR1 [K04958]
* ITPR2 (102453428): inositol 1,4,5-trisphosphate-gated calcium channel ITPR2 isoform X1 [K04959]
* ITPR3 (102449833): inositol 1,4,5-trisphosphate-gated calcium channel ITPR3 [K04960]
* 102447560: transient receptor potential cation channel subfamily V member 2 [K04971]
* TRPM2 (102451222): LOW QUALITY PROTEIN: transient receptor potential cation channel subfamily M member 2 [K04977; EC 3.6.1.13]
* TRPM7 (102461295): transient receptor potential cation channel subfamily M member 7 [K04982; EC 2.7.11.1]
* IFNAR1 (102462024): interferon alpha/beta receptor 1 [K05130]
* IFNAR2 (102462520): interferon alpha/beta receptor 2 [K05131]
* P2RX7 (102462065): P2X purinoceptor 7 [K05220]
* IL6 (102450313): interleukin-6 [K05405]
* TBK1 (102457979): serine/threonine-protein kinase TBK1 [K05410; EC 2.7.11.10]
* 102450184: interferon beta-like [K05414]
* 102451131: interferon kappa-like [K05414]
* 102462379: interferon beta-like [K05414]
* IL18 (102463679): interleukin-18 [K05482]
* TICAM1 (102460229): LOW QUALITY PROTEIN: TIR domain-containing adapter molecule 1 [K05842]
* PLCB3 (102449462): 1-phosphatidylinositol 4,5-bisphosphate phosphodiesterase beta-3 [K05858; EC 3.1.4.11]
* PLCB4 (102455767): 1-phosphatidylinositol 4,5-bisphosphate phosphodiesterase beta-4 isoform X1 [K05858; EC 3.1.4.11]
* PLCB1 (102460883): 1-phosphatidylinositol 4,5-bisphosphate phosphodiesterase beta-1 [K05858; EC 3.1.4.11]
* PLCB2 (102461092): 1-phosphatidylinositol 4,5-bisphosphate phosphodiesterase beta-2 [K05858; EC 3.1.4.11]
* VDAC1 (102447058): voltage-dependent anion-selective channel protein 1 [K05862]
* MFN2 (102447012): mitofusin-2 [K06030; EC 3.6.5.-]
* PRKCD (102451674): protein kinase C delta type isoform X1 [K06068; EC 2.7.11.13]
* PKN1 (102462700): serine/threonine-protein kinase N1 [K06071; EC 2.7.11.13]
* YWHAE (102463568): 14-3-3 protein epsilon isoform X1 [K06630]
* IKBKB (102454676): inhibitor of nuclear factor kappa-B kinase subunit beta [K07209; EC 2.7.11.10]
* IKBKG (102445093): NF-kappa-B essential modulator isoform X1 [K07210]
* IKBKE (102464043): inhibitor of nuclear factor kappa-B kinase subunit epsilon [K07211; EC 2.7.11.10]
* CYBA (102449370): cytochrome b-245 light chain [K08009]
* ATG12 (102447537): ubiquitin-like protein ATG12 [K08336]
* ATG5 (102456776): autophagy protein 5 isoform X1 [K08339]
* GABARAP (102444496): gamma-aminobutyric acid receptor-associated protein [K08341]
* GABARAPL2 (102449838): gamma-aminobutyric acid receptor-associated protein-like 2 isoform X3 [K08341]
* GABARAPL1 (102460066): gamma-aminobutyric acid receptor-associated protein-like 1 [K08341]
* NOD1 (102456473): nucleotide-binding oligomerization domain-containing protein 1 isoform X1 [K08727]
* RIPK2 (102461132): receptor-interacting serine/threonine-protein kinase 2 isoform X1 [K08846; EC 2.7.11.1]
* RIPK3 (102451749): receptor-interacting serine/threonine-protein kinase 3 [K08847; EC 2.7.11.1]
* IRF7 (102462917): interferon regulatory factor 7 [K09447]
* TRAF5 (102459505): TNF receptor-associated factor 5 isoform X1 [K09849]
* 102453911: interleukin-8-like [K10030]
* 102454150: interleukin-8 isoform X1 [K10030]
* 102454632: interleukin-8-like [K10030]
* 102454894: interleukin-8-like [K10030]
* TLR4 (102448887): toll-like receptor 4 precursor [K10160]
* 102445122: microtubule-associated proteins 1A/1B light chain 3C-like [K10435]
* MAP1LC3A (102457299): microtubule-associated proteins 1A/1B light chain 3A [K10435]
* MAP1LC3B (102460163): microtubule-associated proteins 1A/1B light chain 3B [K10435]
* MAP1LC3C (102463228): microtubule-associated proteins 1A/1B light chain 3C [K10435]
* JAK1 (102454892): tyrosine-protein kinase JAK1 isoform X1 [K11217; EC 2.7.10.2]
* STAT1 (102462741): signal transducer and activator of transcription 1-alpha/beta isoform X1 [K11220]
* TNFAIP3 (102450291): tumor necrosis factor alpha-induced protein 3 isoform X1 [K11859; EC 3.4.19.12]
* BRCC3 (102454665): lys-63-specific deubiquitinase BRCC36 [K11864; EC 3.4.19.-]
* 102463713: C-C motif chemokine 5 [K12499]
* MAVS (102443724): mitochondrial antiviral-signaling protein [K12648]
* TANK (102461454): TRAF family member-associated NF-kappa-B activator [K12650]
* NLRX1 (102458078): NLR family member X1 [K12653]
* STING1 (102454007): stimulator of interferon genes protein [K12654]
* 102447536: thyroid receptor-interacting protein 6 [K12792]
* TAB3 (102447310): TGF-beta-activated kinase 1 and MAP3K7-binding protein 3 isoform X1 [K12793]
* CARD9 (102448080): caspase recruitment domain-containing protein 9 [K12794]
* SUGT1 (102461233): suppressor of G2 allele of SKP1 [K12795]
* ERBIN (102454794): erbb2-interacting protein [K12796]
* 102459066: apoptosis-associated speck-like protein containing a CARD [K12799]
* 102460264: uncharacterized protein LOC102460264 [K12799]
* 102462142: apoptosis-associated speck-like protein containing a CARD [K12799]
* 102460748: caspase recruitment domain-containing protein 8 [K12801]
* PSTPIP1 (102449303): proline-serine-threonine phosphatase-interacting protein 1 isoform X1 [K12804]
* 102462847: LOW QUALITY PROTEIN: uncharacterized protein LOC102462847 [K13916]
* 102447754: 2'-5'-oligoadenylate synthase 1-like [K14216; EC 2.7.7.84]
* 102448391: 2'-5'-oligoadenylate synthase 3-like [K14216; EC 2.7.7.84]
* VDAC2 (102450498): voltage-dependent anion-selective channel protein 2 [K15040]
* VDAC3 (102450215): voltage-dependent anion-selective channel protein 3 isoform X2 [K15041]
* BIRC2 (102448753): inhibitor of apoptosis protein [K16060]
* DNM1L (102457662): dynamin-1-like protein [K17065; EC 3.6.5.5]
* DHX33 (102447226): ATP-dependent RNA helicase DHX33 [K17820; EC 5.6.2.6]
* ATG16L1 (102462041): autophagy-related protein 16-1 isoform X2 [K17890]
* MCU (102451453): LOW QUALITY PROTEIN: calcium uniporter protein, mitochondrial [K20858]
* NEK7 (102449735): serine/threonine-protein kinase Nek7 isoform X1 [K20876; EC 2.7.11.34]
* ANTXRL (102446915): anthrax toxin receptor [K20909]
* ANTXR2 (102452175): anthrax toxin receptor [K20909]
* ANTXR1 (102458269): anthrax toxin receptor [K20909]
* TXNIP (102453782): thioredoxin-interacting protein [K20910]
* TP53BP1 (102458112): tumor suppressor p53-binding protein 1 [K20915]
* 102455367: beta-defensin 4 [K21100]
* MFN1 (102447154): mitofusin-1 isoform X1 [K21356; EC 3.6.5.-]
* CYBB (102454753): cytochrome b-245 heavy chain [K21421; EC 1.-.-.-]
* PKN2 (102448224): serine/threonine-protein kinase N2 [K23691; EC 2.7.11.13]
